Organism: Mus musculus (translated from human by orthology)

Regulation collected from pathway and interaction resources:
F7 (Coagulation factor VII) activates [this gene product] [Cui2007, HPRD, SIGNOR, Wang; PMID 2248955, 29880919]
Ggcx (Vitamin K-dependent gamma-carboxylase) activates [this gene product] [HPRD, HPRD-phos, SIGNOR; PMID 11133752, 31226734]
Serpinc1 (Antithrombin-III) inhibits [this gene product] [DIP, HINT, SIGNOR, SPIKE, Wang; PMID 20080729, 31030036]
F11 (Coagulation factor XI) activates [this gene product] [Cui2007, SIGNOR, SPIKE, Wang; PMID 20110423]
F2 (Prothrombin) activates [this gene product] [HPRD, SPIKE, Wang; PMID 15039440]
Hnf4a (Hepatocyte nuclear factor 4-alpha) acts on [this gene product] [SPIKE; PMID 8562402]
Signalling regulators without a cited paper, each inhibits [this gene product]: App, Zfhx3 [Wang]
Signalling regulators without a cited paper, each activates [this gene product]: F10, Gp5, Gp9 [Wang]
Cebpa (CCAAT/enhancer-binding protein alpha) induces transcription of [this gene product] [DoRothEA-A, HTRI, HTRIdb, RegNetwork, SIGNOR, TRED, TRRUST, DoRothEA confidence A; PMID 8075306]
Transcription factors without a cited paper, each regulates transcription of [this gene product]: Nr2f2 [TFe, DoRothEA confidence A]
Carboxylation at Glu53 by Ggcx [HPRD, SIGNOR; PMID 11133752]
Carboxylation at Glu54 by Ggcx [HPRD, SIGNOR; PMID 11133752]
Carboxylation at Glu61 by Ggcx [HPRD, SIGNOR; PMID 11133752]
Carboxylation at Glu63 by Ggcx [HPRD, SIGNOR; PMID 11133752]
Carboxylation at Glu66 by Ggcx [HPRD, SIGNOR; PMID 11133752]
Carboxylation at Glu67 by Ggcx [HPRD, SIGNOR; PMID 11133752]
Carboxylation at Glu72 by Ggcx [HPRD, SIGNOR; PMID 11133752]
Carboxylation at Glu73 by Ggcx [HPRD, SIGNOR; PMID 11133752]
Carboxylation at Glu76 by Ggcx [HPRD, SIGNOR; PMID 11133752]
Carboxylation at Glu79 by Ggcx [HPRD, SIGNOR; PMID 11133752]
Carboxylation at Glu82 by Ggcx [HPRD, SIGNOR; PMID 11133752]
Carboxylation at Glu86 by Ggcx [HPRD, SIGNOR; PMID 11133752]
Binding partners, no direction known: F3 [Cui2007, Wang]

Target: F9
Identifier: P16294
Protein name: Coagulation factor IX